A KEGG organism pathway
Organism: Marinobacter similis (Prokaryotes > Bacteria > other Gammaproteobacteria > Marinobacter)
Genes are placed on KEGG's reference pathway by orthology. The organism may not use every step.

Reaction sequence 1
1) Acetyl-CoA <=> Acetyl phosphate. Acetyl-CoA + Orthophosphate <=> CoA + Acetyl phosphate (R00230, EC 2.3.1.8). Catalysed by phosphate acetyltransferase: AU14_03070.
2) Acetyl phosphate <=> Acetate. ATP + Acetate <=> ADP + Acetyl phosphate (R00315, EC 2.7.2.1). Catalysed by acetate kinase: AU14_03065.

Further reactions
  L-Alanine <=> Pyruvate. L-Alanine + NAD+ + H2O <=> Pyruvate + Ammonia + NADH + H+ (R00396, EC 1.4.1.1). Catalysed by alanine dehydrogenase: AU14_08030.

The pathway described above: Taurine and hypotaurine metabolism - Marinobacter similis
KEGG pathway msx00430
Class: Metabolism > Metabolism of other amino acids

Modules complete in this genome
  Phosphate acetyltransferase-acetate kinase pathway, acetyl-CoA => acetate (M00579)
